L-lysine biosynthesis via DAP pathway in Thermus filiformis

Class: Amino-acid biosynthesis. Proteins placed by automatic annotation (unreviewed entries).

Sub-pathway: (S)-tetrahydrodipicolinate from L-aspartate
Step 1 of 4: aspartate kinase (EC 2.7.2.4). Genes: THFILI_08455 (A0A0A2WW70)
  L-aspartate + ATP = 4-phospho-L-aspartate + ADP [RHEA:23776]
Step 2 of 4: aspartate-semialdehyde dehydrogenase (EC 1.2.1.11). Genes: asd (THFILI_10025, A0A0A2WTC2)
  L-aspartate 4-semialdehyde + phosphate + NADP(+) = 4-phospho-L-aspartate + NADPH + H(+) [RHEA:24284]
Step 3 of 4: 4-hydroxy-tetrahydrodipicolinate synthase (EC 4.3.3.7). Genes: dapA (THFILI_08125, A0A0D6XB60)
  L-aspartate 4-semialdehyde + pyruvate = (2S,4S)-4-hydroxy-2,3,4,5-tetrahydrodipicolinate + H2O + H(+) [RHEA:34171]
